Organism: Chitinophaga costaii. Proteins placed by automatic annotation (unreviewed entries).

Sub-pathway: 7,8-dihydroneopterin triphosphate from GTP
Step 1 of 1: GTP cyclohydrolase I (EC 3.5.4.16). Genes: folE (GA0116948_103277, A0A1C4BVD3)
  GTP + H2O = 7,8-dihydroneopterin 3'-triphosphate + formate + H(+) [RHEA:17473]

Pathway: 7,8-dihydroneopterin triphosphate biosynthesis (cofactor biosynthesis) in Chitinophaga costaii.
